Organism: Zostera marina
Source: MapMan bin assignment (PLAZA 5.0)

(MT) plus-end-tracking (6):
Zosma05g24130, Zosma06g27620, Zosma03g33480, Zosma02g21430, Zosma06g27340, Zosma05g32540

Factor (6):
Zosma01g06730, Zosma04g00570, Zosma05g08130, Zosma05g22760, Zosma05g33230, Zosma06g23820

Growth pause state regulator (1):
Zosma06g18640

Cortical (8):
Zosma05g08940, Zosma01g28870, Zosma05g11660, Zosma05g06280, Zosma01g30740, Zosma02g04940, Zosma04g19460, Zosma04g02030

MapMan bin: Cytoskeleton organisation > microtubular network > microtubule dynamics
Identifier: 20.1.5
Parent bin: Cytoskeleton organisation > microtubular network
Child terms with annotated genes: Cytoskeleton organisation > microtubular network > microtubule dynamics > microtubule (MT) plus-end-tracking (6); Cytoskeleton organisation > microtubular network > microtubule dynamics > microtubule-stabilizing factor (WDL) (6); Cytoskeleton organisation > microtubular network > microtubule dynamics > microtubule growth pause state regulator (SPR2) (1); Cytoskeleton organisation > microtubular network > microtubule dynamics > cortical microtubule organisation (8)
